Pathway: Teichoic acid biosynthesis - Enterobacter kobei ENHKU01
KEGG pathway eno00552
Organism: Enterobacter kobei ENHKU01 (Prokaryotes > Bacteria > Enterobacteria > Enterobacter)
Projected from a reference pathway through KEGG orthologs, so not all of it need apply to this organism.
Only part of this genome's gene assignments is listed here.
Class: Metabolism > Glycan biosynthesis and metabolism

Reactions
di-trans,poly-cis-Undecaprenyl diphosphate => di-trans,poly-cis-Undecaprenyl phosphate. di-trans,poly-cis-Undecaprenyl diphosphate + H2O <=> di-trans,poly-cis-Undecaprenyl phosphate + Orthophosphate (R05627, EC 3.6.1.27). Catalysed by undecaprenyl-diphosphatase: ECENHK_19025; undecaprenyl-diphosphatase: ECENHK_07215.
D-Alanine + (DAG)1 (Glc)2 (GlcNAc)1 (Gro)2 (*)1 (P)2 => (Ala)1 (DAG)1 (Glc)2 (GlcNAc)1 (Gro)2 (*)1 (P)2. ATP + D-Alanine + G13185 <=> AMP + Diphosphate + G13186 (R12812, EC 6.1.1.13). Catalysed by D-alanine--poly(phosphoribitol) ligase subunit 1: ECENHK_07940; membrane protein involved in D-alanine export: ECENHK_07945; D-alanine transfer protein: ECENHK_07955; D-alanine--poly(phosphoribitol) ligase subunit 2: ECENHK_07935.
D-Alanine + (DAG)1 (Gal)2 (Glc)1 (Gro)2 (*)1 (P)2 => (Ala)1 (DAG)1 (Gal)2 (Glc)1 (Gro)2 (*)1 (P)2. ATP + D-Alanine + G13192 <=> AMP + Diphosphate + G13193 (R12904, EC 6.1.1.13). Catalysed by D-alanine--poly(phosphoribitol) ligase subunit 1: ECENHK_07940; membrane protein involved in D-alanine export: ECENHK_07945; D-alanine transfer protein: ECENHK_07955; D-alanine--poly(phosphoribitol) ligase subunit 2: ECENHK_07935.
UDP-N-acetyl-D-glucosamine + di-trans,poly-cis-Undecaprenyl phosphate => N-Acetyl-alpha-D-glucosaminyl-diphospho-ditrans,octacis-undecaprenol. UDP-N-acetyl-D-glucosamine + di-trans,poly-cis-Undecaprenyl phosphate <=> N-Acetyl-alpha-D-glucosaminyl-diphospho-ditrans,octacis-undecaprenol + UMP (R12859, EC 2.7.8.33). Catalysed by UDP-GlcNAc:undecaprenyl-phosphate/decaprenyl-phosphate GlcNAc-1-phosphate transferase: ECENHK_21425.
D-Alanine + alpha-Glycosylated WTA => (Ala)1 (Glc)1 (GlcNAc)1 (Gro)2 (ManNAc)1 (*)1 (P)2 (PP-Und)1. ATP + D-Alanine + alpha-Glycosylated WTA <=> AMP + Diphosphate + G13180 (R12863, EC 6.1.1.13). Catalysed by D-alanine--poly(phosphoribitol) ligase subunit 1: ECENHK_07940; membrane protein involved in D-alanine export: ECENHK_07945; D-alanine transfer protein: ECENHK_07955; D-alanine--poly(phosphoribitol) ligase subunit 2: ECENHK_07935.
D-Alanine + beta-Glycosylated WTA => (Ala)1 (Glc)1 (GlcNAc)1 (Gro)1 (ManNAc)1 (Rib-ol)2 (*)1 (P)3 (PP-Und)1. ATP + D-Alanine + beta-Glycosylated WTA <=> AMP + Diphosphate + G13171 (R12867, EC 6.1.1.13). Catalysed by D-alanine--poly(phosphoribitol) ligase subunit 1: ECENHK_07940; membrane protein involved in D-alanine export: ECENHK_07945; D-alanine transfer protein: ECENHK_07955; D-alanine--poly(phosphoribitol) ligase subunit 2: ECENHK_07935.
D-Alanine + alpha-O-GlcNAcylated WTA => (Ala)1 (GlcNAc)2 (Gro)2 (ManNAc)1 (Rib-ol)1 (*)1 (P)3 (PP-Und)1. ATP + D-Alanine + alpha-O-GlcNAcylated WTA <=> AMP + Diphosphate + G13175 (R12871, EC 6.1.1.13). Catalysed by D-alanine--poly(phosphoribitol) ligase subunit 1: ECENHK_07940; membrane protein involved in D-alanine export: ECENHK_07945; D-alanine transfer protein: ECENHK_07955; D-alanine--poly(phosphoribitol) ligase subunit 2: ECENHK_07935.
D-Alanine + beta-O-GlcNAcylated WTA => (Ala)1 (GlcNAc)2 (Gro)2 (ManNAc)1 (Rib-ol)1 (*)1 (P)3 (PP-Und)1. ATP + D-Alanine + beta-O-GlcNAcylated WTA <=> AMP + Diphosphate + G13177 (R12873, EC 6.1.1.13). Catalysed by D-alanine--poly(phosphoribitol) ligase subunit 1: ECENHK_07940; membrane protein involved in D-alanine export: ECENHK_07945; D-alanine transfer protein: ECENHK_07955; D-alanine--poly(phosphoribitol) ligase subunit 2: ECENHK_07935.
D-Alanine + (GlcNAc)2 (Gro)2 (ManNAc)1 (Rib-ol)1 (*)1 (P)3 (PP-Und)1 => (Ala)1 (GlcNAc)2 (Gro)2 (ManNAc)1 (Rib-ol)1 (*)1 (P)3 (PP-Und)1. ATP + D-Alanine + G13178 <=> AMP + Diphosphate + G13179 (R12875, EC 6.1.1.13). Catalysed by D-alanine--poly(phosphoribitol) ligase subunit 1: ECENHK_07940; membrane protein involved in D-alanine export: ECENHK_07945; D-alanine transfer protein: ECENHK_07955; D-alanine--poly(phosphoribitol) ligase subunit 2: ECENHK_07935.
